# Tyrosine metabolism - Pseudolysobacter antarcticus
KEGG pathway xbc00350
Organism: Pseudolysobacter antarcticus (Prokaryotes > Bacteria > other Gammaproteobacteria > Pseudolysobacter)
The steps and any description are KEGG's general ones. This genome's genes are matched to them by orthology.
Only part of this genome's gene assignments is listed here.
Class: Metabolism > Amino acid metabolism

Tyrosine degradation, tyrosine => homogentisate (module M00044, partly present):
Step 1: L-Tyrosine <=> 3-(4-Hydroxyphenyl)pyruvate. L-Tyrosine + 2-Oxoglutarate <=> 3-(4-Hydroxyphenyl)pyruvate + L-Glutamate (R00734, EC 2.6.1.1, 2.6.1.9). Catalysed by aspartate aminotransferase: ELE36_14815; histidinol-phosphate aminotransferase: ELE36_07310, ELE36_08205.
Step 2: 3-(4-Hydroxyphenyl)pyruvate => Homogentisate. 3-(4-Hydroxyphenyl)pyruvate + Oxygen <=> Homogentisate + CO2 (R02521, EC 1.13.11.27). Catalysed by 4-hydroxyphenylpyruvate dioxygenase: hppD (ELE36_16705).
Step 3: Homogentisate => 4-Maleylacetoacetate. Homogentisate + Oxygen <=> 4-Maleylacetoacetate (R02519, EC 1.13.11.5). Catalysed by homogentisate 1,2-dioxygenase: ELE36_16700.
Step 4: 4-Maleylacetoacetate <=> 4-Fumarylacetoacetate (R03181, EC 5.2.1.2). Catalysed by maleylacetoacetate isomerase: maiA (ELE36_16685).
Step 5: 4-Fumarylacetoacetate => Acetoacetate + Fumarate. Acetoacetate + Fumarate <=> 4-Fumarylacetoacetate + H2O (R01364, EC 3.7.1.2). Catalysed by fumarylacetoacetate (FAA) hydrolase: ELE36_16690.

Further reactions:
* Tyramine => 4-Hydroxyphenylacetaldehyde. Tyramine + H2O + Oxygen <=> 4-Hydroxyphenylacetaldehyde + Ammonia + Hydrogen peroxide (R02382, EC 1.4.3.4). Catalysed by monoamine oxidase: ELE36_12930.
* 3-Fumarylpyruvate => Pyruvate + Fumarate. 3-Fumarylpyruvate + H2O <=> Fumarate + Pyruvate (R01085, EC 3.7.1.20). Catalysed by fumarylpyruvate hydrolase: ELE36_17220.
* Dopamine => 3,4-Dihydroxyphenylacetaldehyde. Dopamine + H2O + Oxygen <=> 3,4-Dihydroxyphenylacetaldehyde + Ammonia + Hydrogen peroxide (R04300, EC 1.4.3.4). Catalysed by monoamine oxidase: ELE36_12930.
* 3-Methoxytyramine => 3-Methoxy-4-hydroxyphenylacetaldehyde. 3-Methoxytyramine + H2O + Oxygen <=> 3-Methoxy-4-hydroxyphenylacetaldehyde + Hydrogen peroxide + Ammonia (R04890, EC 1.4.3.4). Catalysed by monoamine oxidase: ELE36_12930.
* L-Noradrenaline => 3,4-Dihydroxymandelaldehyde. L-Noradrenaline + H2O + Oxygen <=> 3,4-Dihydroxymandelaldehyde + Ammonia + Hydrogen peroxide (R02532, EC 1.4.3.4). Catalysed by monoamine oxidase: ELE36_12930.
* L-Normetanephrine => 3-Methoxy-4-hydroxyphenylglycolaldehyde. L-Normetanephrine + H2O + Oxygen <=> 3-Methoxy-4-hydroxyphenylglycolaldehyde + Ammonia + Hydrogen peroxide (R04893, EC 1.4.3.4). Catalysed by monoamine oxidase: ELE36_12930.
* L-Adrenaline => 3,4-Dihydroxymandelaldehyde. L-Adrenaline + H2O + Oxygen <=> 3,4-Dihydroxymandelaldehyde + Methylamine + Hydrogen peroxide (R02919, EC 1.4.3.4). Catalysed by monoamine oxidase: ELE36_12930.
* L-Metanephrine => 3-Methoxy-4-hydroxyphenylglycolaldehyde. L-Metanephrine + H2O + Oxygen <=> 3-Methoxy-4-hydroxyphenylglycolaldehyde + Hydrogen peroxide + Methylamine (R04894, EC 1.4.3.4). Catalysed by monoamine oxidase: ELE36_12930.
* 3,4-Dihydroxyphenylethyleneglycol <=> 3,4-Dihydroxymandelaldehyde. 3,4-Dihydroxyphenylethyleneglycol + NAD+ <=> 3,4-Dihydroxymandelaldehyde + NADH + H+ (R04880, EC 1.1.1.1). Catalysed by S-(hydroxymethyl)glutathione dehydrogenase / alcohol dehydrogenase: ELE36_15215.
